Glutamate metabolism in Clostridium cellulolyticum H10 H10 ATCC 35319
Subsystem of EMBL GEMs Clostridium cellulolyticum H10 H10 ATCC 35319, a genome-scale metabolic model of Clostridium cellulolyticum H10 H10 ATCC 35319. It holds 3 reactions and 3 genes.
The model file names no subsystems; reactions are grouped by the subsystem or pathway that their identifiers have in BiGG, VMH, KEGG or MetaCyc, so a group may be only a fragment of its pathway.

- ATP + L-Glutamate + Ammonium => ADP + L-Glutamine + H+ + Phosphate in the cytosol. Glutamine synthetase (EC 6.3.1.2), encoded by WP_015924115.1.
- L-Glutamate + H+ => 4-Aminobutanoate + CO2 in the cytosol. Glutamate Decarboxylase (EC 4.1.1.15), encoded by WP_015924557.1.
- L-Glutamate + H2O + NADP+ <=> 2-Oxoglutarate + H+ + NADPH + Ammonium in the cytosol. Glutamate dehydrogenase (NADP) (EC 1.4.1.4), encoded by WP_015925849.1.